(S)-allantoin degradation in Schizopora paradoxa

Class: Nitrogen metabolism. Proteins placed by automatic annotation (unreviewed entries).

Sub-pathway: allantoate from (S)-allantoin
Step 1 of 1: allantoinase (EC 3.5.2.5). Genes: SCHPADRAFT_836872 (A0A0H2R658)
  (S)-allantoin + H2O = allantoate + H(+) [RHEA:17029]
